Organism: Citrullus lanatus subsp. vulgaris cv. Charleston Gray
Source: WatermelonCyc enzyme list, placed on PMN pathways by enzyme name (computationally predicted pathway/genome database)

Reaction steps:
1. 1-18:1-2-16:0-monogalactosyldiacylglycerol + dioxygen + 2 reduced ferredoxin [iron-sulfur] cluster + 2 H+ => 1-18:2-2-16:0-monogalactosyldiacylglycerol + 2 H2O + 2 oxidized ferredoxin [iron-sulfur] cluster (EC 1.14.19.23)
   no enzyme is linked to this step in the database
2. 1-18:2-2-16:0-monogalactosyldiacylglycerol + dioxygen + 2 reduced ferredoxin [iron-sulfur] cluster + 2 H+ => 1-18:3-2-16:0-monogalactosyldiacylglycerol + 2 H2O + 2 oxidized ferredoxin [iron-sulfur] cluster (EC 1.14.19.35)
   no enzyme is linked to this step in the database
3. 1-18:3-2-16:0-monogalactosyldiacylglycerol + dioxygen + 2 reduced ferredoxin [iron-sulfur] cluster + 2 H+ => 1-18:3-2-16:1-monogalactosyldiacylglycerol + 2 H2O + 2 oxidized ferredoxin [iron-sulfur] cluster (EC 1.14.19.42)
   enzyme: 1-18:3-2-16:0-monogalactosyldiacylglycerol desaturase, encoded by CLCG11G000620, CLCG06G011550, CLCG07G012470, CLCG07G012480, CLCG07G012490, CLCG07G012500, CLCG07G012510, CLCG07G012520, CLCG07G012550, CLCG07G012560, CLCG07G012570, CLCG00G000540, CLCG00G000810, CLCG07G016360, CLCG00G002690, CLCG00G004000, CLCG09G007700, CLCG10G015400
4. 1-18:2-2-16:0-monogalactosyldiacylglycerol + dioxygen + 2 reduced ferredoxin [iron-sulfur] cluster + 2 H+ => 1-18:2-2-16:1-monogalactosyldiacylglycerol + 2 H2O + 2 oxidized ferredoxin [iron-sulfur] cluster (EC 1.14.19.42)
   enzyme: 1-18:2-2-16:0-monogalactosyldiacylglycerol desaturase, encoded by CLCG11G000620, CLCG06G011550, CLCG07G012470, CLCG07G012480, CLCG07G012490, CLCG07G012500, CLCG07G012510, CLCG07G012520, CLCG07G012550, CLCG07G012560, CLCG07G012570, CLCG00G000540, CLCG00G000810, CLCG07G016360, CLCG00G002690, CLCG00G004000, CLCG09G007700, CLCG10G015400
   follows step 1
5. 1-18:1-2-16:0-monogalactosyldiacylglycerol + dioxygen + 2 reduced ferredoxin [iron-sulfur] cluster + 2 H+ => 1-18:1-2-16:1-monogalactosyldiacylglycerol + 2 H2O + 2 oxidized ferredoxin [iron-sulfur] cluster (EC 1.14.19.42)
   enzyme: 1-18:1-2-16:0-monogalactosyldiacylglycerol desaturase, encoded by CLCG11G000620, CLCG06G011550, CLCG07G012470, CLCG07G012480, CLCG07G012490, CLCG07G012500, CLCG07G012510, CLCG07G012520, CLCG07G012550, CLCG07G012560, CLCG07G012570, CLCG00G000540, CLCG00G000810, CLCG07G016360, CLCG00G002690, CLCG00G004000, CLCG09G007700, CLCG10G015400
6. 1-18:1-2-16:1-monogalactosyldiacylglycerol + dioxygen + 2 reduced ferredoxin [iron-sulfur] cluster + 2 H+ => 1-18:2-2-16:1-monogalactosyldiacylglycerol + 2 H2O + 2 oxidized ferredoxin [iron-sulfur] cluster (EC 1.14.19.23)
   no enzyme is linked to this step in the database
7. 1-18:2-2-16:1-monogalactosyldiacylglycerol + dioxygen + 2 reduced ferredoxin [iron-sulfur] cluster + 2 H+ => 1-18:3-2-16:1-monogalactosyldiacylglycerol + 2 H2O + 2 oxidized ferredoxin [iron-sulfur] cluster (EC 1.14.19.35)
   no enzyme is linked to this step in the database
   follows step 4
8. 1-18:3-2-16:1-monogalactosyldiacylglycerol + dioxygen + 2 reduced ferredoxin [iron-sulfur] cluster + 2 H+ => 1-18:3-2-16:2-monogalactosyldiacylglycerol + 2 H2O + 2 oxidized ferredoxin [iron-sulfur] cluster (EC 1.14.19.23)
   no enzyme is linked to this step in the database
   follows step 3
9. 1-18:1-2-16:1-monogalactosyldiacylglycerol + dioxygen + 2 reduced ferredoxin [iron-sulfur] cluster + 2 H+ => 1-18:1-2-16:2-monogalactosyldiacylglycerol + 2 H2O + 2 oxidized ferredoxin [iron-sulfur] cluster (EC 1.14.19.23)
   no enzyme is linked to this step in the database
   follows step 5
10. 1-18:1-2-16:2-monogalactosyldiacylglycerol + dioxygen + 2 reduced ferredoxin [iron-sulfur] cluster + 2 H+ => 1-18:2-2-16:2-monogalactosyldiacylglycerol + 2 H2O + 2 oxidized ferredoxin [iron-sulfur] cluster (EC 1.14.19.23)
   no enzyme is linked to this step in the database
11. 1-18:2-2-16:2-monogalactosyldiacylglycerol + dioxygen + 2 reduced ferredoxin [iron-sulfur] cluster + 2 H+ => 1-18:3-2-16:2-monogalactosyldiacylglycerol + 2 H2O + 2 oxidized ferredoxin [iron-sulfur] cluster (EC 1.14.19.35)
   no enzyme is linked to this step in the database
12. 1-18:3-2-16:2-monogalactosyldiacylglycerol + dioxygen + 2 reduced ferredoxin [iron-sulfur] cluster + 2 H+ => 1-18:3-2-16:3-monogalactosyldiacylglycerol + 2 H2O + 2 oxidized ferredoxin [iron-sulfur] cluster (EC 1.14.19.35)
   no enzyme is linked to this step in the database
   follows step 8
13. 1-18:1-2-16:2-monogalactosyldiacylglycerol + dioxygen + 2 reduced ferredoxin [iron-sulfur] cluster + 2 H+ => 1-18:1-2-16:3-monogalactosyldiacylglycerol + 2 H2O + 2 oxidized ferredoxin [iron-sulfur] cluster (EC 1.14.19.35)
   no enzyme is linked to this step in the database
   follows step 9
14. 1-18:1-2-16:3-monogalactosyldiacylglycerol + dioxygen + 2 reduced ferredoxin [iron-sulfur] cluster + 2 H+ => 1-18:2-2-16:3-monogalactosyldiacylglycerol + 2 H2O + 2 oxidized ferredoxin [iron-sulfur] cluster (EC 1.14.19.23)
   no enzyme is linked to this step in the database
15. 1-18:2-2-16:1-monogalactosyldiacylglycerol + dioxygen + 2 reduced ferredoxin [iron-sulfur] cluster + 2 H+ => 1-18:2-2-16:2-monogalactosyldiacylglycerol + 2 H2O + 2 oxidized ferredoxin [iron-sulfur] cluster (EC 1.14.19.23)
   no enzyme is linked to this step in the database
   follows step 4
16. 1-18:2-2-16:2-monogalactosyldiacylglycerol + dioxygen + 2 reduced ferredoxin [iron-sulfur] cluster + 2 H+ => 1-18:2-2-16:3-monogalactosyldiacylglycerol + 2 H2O + 2 oxidized ferredoxin [iron-sulfur] cluster (EC 1.14.19.35)
   no enzyme is linked to this step in the database
   follows step 10
17. 1-18:2-2-16:3-monogalactosyldiacylglycerol + dioxygen + 2 reduced ferredoxin [iron-sulfur] cluster + 2 H+ => 1-18:3-2-16:3-monogalactosyldiacylglycerol + 2 H2O + 2 oxidized ferredoxin [iron-sulfur] cluster (EC 1.14.19.35)
   no enzyme is linked to this step in the database
   follows step 14
18. 1-18:2-2-18:2-monogalactosyldiacylglycerol + dioxygen + 2 reduced ferredoxin [iron-sulfur] cluster + 2 H+ => 1-18:3-2-18:2-monogalactosyldiacylglycerol + 2 H2O + 2 oxidized ferredoxin [iron-sulfur] cluster (EC 1.14.19.35)
   no enzyme is linked to this step in the database
19. 1-18:3-2-18:2-monogalactosyldiacylglycerol + dioxygen + 2 reduced ferredoxin [iron-sulfur] cluster + 2 H+ => 1-18:3-2-18:3-monogalactosyldiacylglycerol + 2 H2O + 2 oxidized ferredoxin [iron-sulfur] cluster (EC 1.14.99.35)
   no enzyme is linked to this step in the database
20. 1-18:2-2-18:2-monogalactosyldiacylglycerol + dioxygen + 2 reduced ferredoxin [iron-sulfur] cluster + 2 H+ => 1-18:2-2-18:3-monogalactosyldiacylglycerol + 2 H2O + 2 oxidized ferredoxin [iron-sulfur] cluster (EC 1.14.19.35)
   no enzyme is linked to this step in the database
21. 1-18:2-2-18:3-monogalactosyldiacylglycerol + dioxygen + 2 reduced ferredoxin [iron-sulfur] cluster + 2 H+ => 1-18:3-2-18:3-monogalactosyldiacylglycerol + 2 H2O + 2 oxidized ferredoxin [iron-sulfur] cluster (EC 1.14.19.35)
   no enzyme is linked to this step in the database
22. 1-18:1-2-16:0-digalactosyldiacylglycerol + dioxygen + 2 reduced ferredoxin [iron-sulfur] cluster + 2 H+ => 1-18:2-2-16:0-digalactosyldiacylglycerol + 2 H2O + 2 oxidized ferredoxin [iron-sulfur] cluster (EC 1.14.19.23)
   no enzyme is linked to this step in the database
23. 1-18:2-2-16:0-digalactosyldiacylglycerol + dioxygen + a reduced two electron carrier => 1-18:3-2-16:0-digalactosyldiacylglycerol + 2 H2O + an oxidized electron carrier (EC 1.14.19.35)
   no enzyme is linked to this step in the database
24. 1-18:2-2-18:2-digalactosyldiacylglycerol + dioxygen + 2 reduced ferredoxin [iron-sulfur] cluster + 2 H+ => 1-18:2-2-18:3-digalactosyldiacylglycerol + 2 H2O + 2 oxidized ferredoxin [iron-sulfur] cluster (EC 1.14.19.35)
   no enzyme is linked to this step in the database
25. 1-18:2-2-18:3-digalactosyldiacylglycerol + dioxygen + 2 reduced ferredoxin [iron-sulfur] cluster + 2 H+ => 1-18:3-2-18:3-digalactosyldiacylglycerol + 2 H2O + 2 oxidized ferredoxin [iron-sulfur] cluster (EC 1.14.19.35)
   no enzyme is linked to this step in the database
26. 1-18:2-2-18:2-digalactosyldiacylglycerol + dioxygen + 2 reduced ferredoxin [iron-sulfur] cluster + 2 H+ => 1-18:3-2-18:2-digalactosyldiacylglycerol + 2 H2O + 2 oxidized ferredoxin [iron-sulfur] cluster (EC 1.14.19.35)
   no enzyme is linked to this step in the database
27. 1-18:3-2-18:2-digalactosyldiacylglycerol + dioxygen + 2 reduced ferredoxin [iron-sulfur] cluster + 2 H+ => 1-18:3-2-18:3-digalactosyldiacylglycerol + 2 H2O + 2 oxidized ferredoxin [iron-sulfur] cluster (EC 1.14.19.35)
   no enzyme is linked to this step in the database
28. 1-16:0-2-18:2-digalactosyldiacylglycerol + dioxygen + 2 reduced ferredoxin [iron-sulfur] cluster + 2 H+ => 1-16:0-2-18:3-digalactosyldiacylglycerol + 2 H2O + 2 oxidized ferredoxin [iron-sulfur] cluster (EC 1.14.19.35)
   no enzyme is linked to this step in the database

Genes (18): CLCG11G000620, CLCG06G011550, CLCG07G012470, CLCG07G012480, CLCG07G012490, CLCG07G012500, CLCG07G012510, CLCG07G012520, CLCG07G012550, CLCG07G012560, CLCG07G012570, CLCG00G000540, CLCG00G000810, CLCG07G016360, CLCG00G002690, CLCG00G004000, CLCG09G007700, CLCG10G015400

Pathway name: glycolipid desaturation

Identifier: PWY-782
Synonyms: fatty acid desaturation; polyunsaturated glycolipid biosynthesis
Pathway class: Glycolipid Biosynthesis
Linked pathways: 1-18:2-2-18:2-monogalactosyldiacylglycerol -> galactolipid biosynthesis I; 1-16:0-2-18:2-digalactosyldiacylglycerol -> galactolipid biosynthesis I; 1-18:1-2-16:0-digalactosyldiacylglycerol -> galactolipid biosynthesis I; 1-18:2-2-18:2-digalactosyldiacylglycerol -> galactolipid biosynthesis I; 1-18:1-2-16:0-monogalactosyldiacylglycerol -> galactolipid biosynthesis I
Evidence in the reference record: computational

Summary (from the reference record of this pathway):
Fatty acids constitute a major component of plant membranes in the form of glycerolipids, mainly phosphoglycerolipids and glycosylglycerolipids. The majority of them have C16 or C18 carbon chains and are attached to the sn-1 and sn-2 positions of the glycerol backbone. In Arabidopsis, the major fatty acids are C16:0, C16:1, C16:2, C16:3, C18:1, C18:2, and C18:3. Unsaturated fatty acids are significant to membrane functions such as photosynthesis and cold tolerance. C16:3 and C18:3 together make up more than 90% of the fatty acid content of monogalactosyldiacylglycerol (MGDG), a major glycosylglycerolipid of leaf chloroplast membranes. C18:1 is desaturated from C18:0 in the form of stearoyl-ACP (oleate biosynthesis I (plants)) and is subsequently incorporated into glycerolipids. The rest of the unsaturated fatty acids, C16:1, C16:2, C16:3, C18:2 and C18:3, on the other hand, are desaturated from C16:0 or C18:1 after C16:0 and C18:1 are incorporated into glycerolipids. These latter desaturation processes are catalyzed by membrane-bound fatty acid desaturases, and occur in chloroplasts and ER. Fatty acid desaturation is best studied in Arabidopsis using desaturase mutants. The depicted glycosylglyceride desaturation pathway illustrates the biosynthesis of 18:3-16:3-MGDG and 18:3-18:3-DGDG, the two most abundant glycosylglycerolipid found in chloroplast membranes. It is noteworthy that desaturation occurs on both sn-1 and sn-2 acyl chains, and that the order of the desaturation steps on one chain versus the other is not known. Here, all the possible steps are presented.
